Organism: Microbacterium testaceum. Proteins placed by automatic annotation (unreviewed entries).

Member: ribonucleoside-diphosphate reductase (EC 1.17.4.1). Genes: DC432_13350 (A0A2T7W2I2), nrdF (DC432_13355, A0A2T7W4I6), nrdE2 (MTE01_09560, A0A4Y3QIJ3), MTE01_09550 (A0A4Y3QLH7)
  a 2'-deoxyribonucleoside 5'-diphosphate + [thioredoxin]-disulfide + H2O = a ribonucleoside 5'-diphosphate + [thioredoxin]-dithiol [RHEA:23252]

Pathway: DNA replication (genetic information processing) in Microbacterium testaceum.
